D-ribose degradation in Bifidobacterium platyrrhinorum

Class: Carbohydrate metabolism. Proteins placed by automatic annotation (unreviewed entries).

Sub-pathway: D-ribose 5-phosphate from beta-D-ribopyranose
Step 2 of 2: ribokinase (EC 2.7.1.15). Genes: rbsK (GFD21_00165, A0A6L9SNX2), rbsK (GFD21_01505, A0A6L9SR34)
  D-ribose + ATP = D-ribose 5-phosphate + ADP + H(+) [RHEA:13697]
